Tetrahydrofolylpolyglutamate biosynthesis in Glarea lozoyensis ATCC 20868

Class: Cofactor biosynthesis. Proteins placed by automatic annotation (unreviewed entries).

Member: tetrahydrofolate synthase (EC 6.3.2.17). Genes: GLAREA_04266 (S3CP33), GLAREA_04242 (S3D5S7), GLAREA_04267 (S3D5V6)
  (6S)-5,6,7,8-tetrahydrofolyl-(gamma-L-Glu)(n) + L-glutamate + ATP = (6S)-5,6,7,8-tetrahydrofolyl-(gamma-L-Glu)(n+1) + ADP + phosphate + H(+) [RHEA:10580]
Member: dihydrofolate synthase (EC 6.3.2.12). Genes: GLAREA_05318 (S3DDZ4)
  7,8-dihydropteroate + L-glutamate + ATP = 7,8-dihydrofolate + ADP + phosphate + H(+) [RHEA:23584]
